# Acylcarnitine 3-hydroxyocta-2,4-dienoylcarnitine (SMP0123396, PW124852)

Organism: Homo sapiens
Category: Metabolic

## Reactions among these elements
1. Malonyl-CoA => Acetyl-CoA + Carbon dioxide; catalysed by Malonyl-CoA decarboxylase, mitochondrial (MLYCD)
2. Acetyl-CoA + L-Carnitine <=> L-Acetylcarnitine + Coenzyme A; catalysed by Carnitine O-acetyltransferase (CRAT)
3. L-Acetylcarnitine + L-Carnitine => Acetyl-CoA + Coenzyme A; catalysed by Carnitine O-acetyltransferase (CRAT)
4. Acetyl-CoA => Malonyl-CoA; catalysed by Acetyl-CoA carboxylase 1 (ACACA)

## Proteins
Carnitine O-palmitoyltransferase 1, liver isoform (CPT1A, P50416); Long-chain fatty acid transport protein 1 (SLC27A1, Q6PCB7); Mitochondrial carnitine/acylcarnitine carrier protein (SLC25A20, O43772); Long-chain-fatty-acid--CoA ligase 1 (ACSL1, P33121); Acetyl-CoA carboxylase 1 (ACACA, Q13085); Malonyl-CoA decarboxylase, mitochondrial (MLYCD, O95822); Carnitine O-palmitoyltransferase 2, mitochondrial (CPT2, P23786); Carnitine O-acetyltransferase (CRAT, P43155); Transporter

## Genes in the diagram
SLC22A5

## Compounds and other labels in the diagram
Acetyl-CoA; Adenosine monophosphate; Adenosine triphosphate; Biotin; Carbon dioxide; Coenzyme A; Fatty Acids; L-Acetylcarnitine; L-Carnitine; Magnesium; Malonyl-CoA; Manganese; Pyrophosphate

## Description
3-hydroxyocta-2,4-dienoylcarnitine is an acylcarnitine. The general role of acylcarnitines is to transport acyl-groups, organic acids and fatty acids, from the cytoplasm into the mitochondria so that they can be broken down to produce energy. As part of this process, 3-hydroxyocta-2,4-dienoic acid is first transported into the cell via the long-chain fatty acid transport protein 1 (FATP1). Once inside the cell it undergoes a reaction to form an acyl-CoA derivative called 3-hydroxyocta-2,4-dienoyl-CoA. This reaction is facilitated by the long-chain fatty-acid CoA ligase 1 protein, which adds a CoA moiety to appropriate acyl groups. Many acyl-CoA groups will then further react with other zwitterionic compounds such as carnitine (to form acylcarnitines) and amino acids (to form acyl amides). The carnitine needed to form acylcarnitines inside the cell is transported into the cell by the organic cation/carnitine transporter 2. In forming an acylcarnitine derivative, 3-hydroxyocta-2,4-dienoyl-CoA reacts with L-carnitine to form 3-hydroxyocta-2,4-dienoylcarnitine. This reaction is catalyzed by carnitine O-palmitoyltransferase. This enzyme resides in the mitochondrial outer membrane. While this reaction takes place, the 3-hydroxyocta-2,4-dienoylcarnitine is moved into the mitochondrial intermembrane space. Following the reaction, the newly synthesized acylcarnitine is transported into the mitochondrial matrix by a mitochondrial carnitine/acylcarnitine carrier protein found in the mitochondrial inner membrane. Once in the matrix, 3-hydroxyocta-2,4-dienoylcarnitine can react with the carnitine O-palmitoyltransferase 2 enzyme found in the mitochondrial inner membrane to once again form 3-hydroxyocta-2,4-dienoyl-CoA and L-carnitine. 3-hydroxyocta-2,4-dienoyl-CoA then enters into the mitochondrial beta-oxidation pathway to form aceytl-CoA. Acetyl-CoA can go on to enter the TCA cycle, or it can react with L-carnitine to form L-acetylcarnitine in a reaction catalyzed by Carnitine O-acetyltransferase. This reaction can occur in both directions, and L-acetylcarnitine and CoA can react to form acetyl-CoA and L-carnitine in certain circumstances. Finally, acetyl-CoA in the cytosol can be catalyzed by acetyl-CoA carboxylase 1 to form malonyl-CoA, which inhibits the action of carnitine O-palmitoyltransferase 1, thereby preventing 3-hydroxyocta-2,4-dienoylcarnitine from forming and thereby preventing it from being transported into the mitochondria.

## References
PMID 1607358, PMID 8584017, PMID 14702039, PMID 12189492, PMID 7892212